One subsystem of AGORA2 Herbaspirillum huttiense AU6965 10 3, a genome-scale metabolic model of Herbaspirillum huttiense AU6965 10 3, version 2.01: 26 reactions and 15 genes.
Reactions are grouped by the subsystem they have in other AGORA2 strains.

1. Cobinamide adenyltransferase, EC 2.5.1.17
   ATP + Cobinamide + H+ ⇌ Adenosyl cobinamide + triphosphate(5-)  (cytoplasm)
   Genes: Herbaspirillum_huttiense_AU6965_10_3__.RAST.CDS.2093

2. Adenosyl cobinamide kinase, EC 2.7.1.156
   Adenosyl cobinamide + ATP → Adenosyl cobinamide phosphate + ADP + H+  (cytoplasm)
   Genes: Herbaspirillum_huttiense_AU6965_10_3__.RAST.CDS.2090

3. Adenosyl cobinamide phosphate guanyltransferase, EC 2.7.1.156
   Adenosyl cobinamide phosphate + GTP + H+ → Adenosine-GDP-cobinamide + Diphosphate  (cytoplasm)
   Genes: Herbaspirillum_huttiense_AU6965_10_3__.RAST.CDS.2090

4. Adenosylcobalamin 5-phosphate synthase, EC 3.1.3.73
   Adenosine-GDP-cobinamide + N1-(alpha-D-ribosyl)-5,6-dimethylbenzimidazole → Adenosylcobalamin + GMP + H+  (cytoplasm)
   Genes: Herbaspirillum_huttiense_AU6965_10_3__.RAST.CDS.887

5. Adenosyl cobinamide kinase (GTP), EC 2.7.1.156
   Adenosyl cobinamide + GTP → Adenosyl cobinamide phosphate + GDP + H+  (cytoplasm)
   Genes: Herbaspirillum_huttiense_AU6965_10_3__.RAST.CDS.2090

6. precorrin-8X methylmutase, EC 5.4.1.2
   cobalt-precorrin 8 ⇌ Cobyrinate  (cytoplasm)
   Genes: Herbaspirillum_huttiense_AU6965_10_3__.RAST.CDS.2100

7. Oxygen Independent coproporphyrinogen-III oxidase, EC 1.3.99.22
   2 S-Adenosyl-L-methionine + Coproporphyrinogen III → 2 CO2 + 2 5-Deoxyadenosine + 2 L-methionine + Protoporphyrinogen IX  (cytoplasm)
   Genes: Herbaspirillum_huttiense_AU6965_10_3__.RAST.CDS.2569

8. cob(II)yrinic acid a,c-diamide reductase, EC 1.16.8.1
   2 Cob(II)yrinate a,c diamide + NADH → 2 Cob(I)yrinate a,c diamide + H+ + NAD+  (cytoplasm)
   Genes: Herbaspirillum_huttiense_AU6965_10_3__.RAST.CDS.2091

9. cob(I)yrinic acid a,c-diamide adenosyltransferase, EC 2.5.1.17
   ATP + Cob(I)yrinate a,c diamide + H+ → Adenosyl cobyrinate diamide + triphosphate(5-)  (cytoplasm)
   Genes: Herbaspirillum_huttiense_AU6965_10_3__.RAST.CDS.2093

10. adenosylcobyric acid synthase (glutamine-hydrolysing), EC 6.3.5.10
   Adenosyl cobyrinate diamide + 4 ATP + 4 L-glutamine + 4 H2O → adenosyl-cobyric acid + 4 ADP + 4 L-glutamate + 4 H+ + 4 phosphate  (cytoplasm)
   Genes: Herbaspirillum_huttiense_AU6965_10_3__.RAST.CDS.2087

11. adenosylcobinamide-phosphate synthase, EC 6.3.1.10
   adenosyl-cobyric acid + 1-Aminopropan-2-ol + ATP → Adenosyl cobinamide + ADP + H+ + phosphate  (cytoplasm)
   Genes: Herbaspirillum_huttiense_AU6965_10_3__.RAST.CDS.393 or Herbaspirillum_huttiense_AU6965_10_3__.RAST.CDS.2089

12. adenosylcobinamide-phosphate synthase, EC 6.3.1.10
   adenosyl-cobyric acid + D-1-Aminopropan-2-ol O-phosphate + ATP → Adenosyl cobinamide phosphate + ADP + H+ + phosphate  (cytoplasm)
   Genes: Herbaspirillum_huttiense_AU6965_10_3__.RAST.CDS.2089 or Herbaspirillum_huttiense_AU6965_10_3__.RAST.CDS.393

13. precorrin-3B C17-methyltransferase, EC 2.1.1.131
   S-Adenosyl-L-methionine + Precorrin 3B → S-Adenosyl-L-homocysteine + 3 H+ + Precorrin 4  (cytoplasm)
   Genes: Herbaspirillum_huttiense_AU6965_10_3__.RAST.CDS.2095

14. S adenosyl L methionine precorrin 1 C methyltransferase
   S-Adenosyl-L-methionine + Precorrin 1 ⇌ S-Adenosyl-L-homocysteine + dihydrosirohydrochlorin  (cytoplasm)
   Genes: Herbaspirillum_huttiense_AU6965_10_3__.RAST.CDS.2473

15. S adenosyl L methionine uroporphyrinogen III C methyltransferase
   S-Adenosyl-L-methionine + Uroporphyrinogen III ⇌ S-Adenosyl-L-homocysteine + H+ + Precorrin 1  (cytoplasm)
   Genes: Herbaspirillum_huttiense_AU6965_10_3__.RAST.CDS.2473

16. precorrin-2 C20-methyltransferase, EC 2.1.1.130
   S-Adenosyl-L-methionine + dihydrosirohydrochlorin → S-Adenosyl-L-homocysteine + H+ + Precorrin 3 A  (cytoplasm)
   Genes: Herbaspirillum_huttiense_AU6965_10_3__.RAST.CDS.2098

17. sirohydrochlorin dehydrogenase (NAD), EC 1.3.1.76, 2.1.1.107
   dihydrosirohydrochlorin + NAD+ → H+ + NADH + sirohydrochlorin  (cytoplasm)

18. sirohydrochlorin cobaltochelatase, irreversible, EC 4.99.1.3
   Co2+ + sirohydrochlorin → cobalt-precorrin 2 + H+  (cytoplasm)
   Genes: Herbaspirillum_huttiense_AU6965_10_3__.RAST.CDS.2100

19. precorrin-2 C20-methyltransferase, EC 2.1.1.130
   S-Adenosyl-L-methionine + cobalt-precorrin 2 → S-Adenosyl-L-homocysteine + cobalt-precorrin 3 + H+  (cytoplasm)
   Genes: Herbaspirillum_huttiense_AU6965_10_3__.RAST.CDS.2098

20. precorrin-3B C17-methyltransferase, EC 2.1.1.131
   S-Adenosyl-L-methionine + cobalt-precorrin 3 → S-Adenosyl-L-homocysteine + cobalt-precorrin 4  (cytoplasm)
   Genes: Herbaspirillum_huttiense_AU6965_10_3__.RAST.CDS.2095

21. precorrin-4 C11-methyltransferase, EC 2.1.1.133
   S-Adenosyl-L-methionine + cobalt-precorrin 4 → S-Adenosyl-L-homocysteine + cobalt-precorrin 5 + H+  (cytoplasm)
   Genes: Herbaspirillum_huttiense_AU6965_10_3__.RAST.CDS.2097

22. sirohydrochlorin ferrochelatase, EC 2.1.1.107, 1.3.1.76, 4.99.1.4
   Fe2+ + sirohydrochlorin → 3 H+ + Siroheme  (cytoplasm)

23. precorrin-4 C11-methyltransferase, EC 2.1.1.133
   S-Adenosyl-L-methionine + Precorrin 4 → S-Adenosyl-L-homocysteine + H+ + Precorrin 5  (cytoplasm)
   Genes: Herbaspirillum_huttiense_AU6965_10_3__.RAST.CDS.2097

24. precorrin-8X methylmutase, EC 5.4.1.2
   H+ + Precorrin 8 → Hydrogenobyrinate  (cytoplasm)
   Genes: Herbaspirillum_huttiense_AU6965_10_3__.RAST.CDS.2100

25. alpha-ribazole 5-phosphate phosphatase, EC 3.1.3.-
   N1-(5-Phospho-alpha-D-ribosyl)-5,6-dimethylbenzimidazole + H2O → phosphate + N1-(alpha-D-ribosyl)-5,6-dimethylbenzimidazole  (cytoplasm)
   Genes: Herbaspirillum_huttiense_AU6965_10_3__.RAST.CDS.888

26. threonine-phosphate decarboxylase, EC 4.1.1.81
   H+ + L-Threonine O-3-phosphate → D-1-Aminopropan-2-ol O-phosphate + CO2  (cytoplasm)
   Genes: Herbaspirillum_huttiense_AU6965_10_3__.RAST.CDS.2088

Subsystem: Vitamin B12 metabolism